CDP-diacylglycerol biosynthesis in Saccharomyces cerevisiae RM11-1a

Class: Phospholipid metabolism. Proteins placed by automatic annotation (unreviewed entries).

Sub-pathway: CDP-diacylglycerol from sn-glycerol 3-phosphate
Step 3 of 3: phosphatidate cytidylyltransferase (EC 2.7.7.41). Genes: SCRG_02936 (B3LNB5)
  a 1,2-diacyl-sn-glycero-3-phosphate + CTP + H(+) = a CDP-1,2-diacyl-sn-glycerol + diphosphate [RHEA:16229]

Not placed at a step:
Other members. Genes: SCRG_00966 (B3LIH5)
